# Nitrogen metabolism - Halorubrum ezzemoulense
KEGG pathway hezz00910
Organism: Halorubrum ezzemoulense (Prokaryotes > Archaea > Methanobacteriota > Halorubrum)
Genes are placed on KEGG's reference pathway by orthology. The organism may not use every step.
Class: Metabolism > Energy metabolism

The biological process of the nitrogen cycle is a complex interplay among many microorganisms catalyzing different reactions, where nitrogen is found in various oxidation states ranging from +5 in nitrate to -3 in ammonia. The core nitrogen cycle involves four reduction pathways and two oxidation pathways. Nitrogen fixation is the process of reducing atmospheric molecular nitrogen to ammonia, a biologically useful reduced form incorporated into amino acids and other vital compounds. The ability of fixing atmospheric nitrogen by the nitrogenase enzyme complex is present in restricted prokaryotes (diazotrophs). The other reduction pathways are assimilatory nitrate reduction and dissimilatory nitrate reduction both for conversion to ammonia, and denitrification. Denitrification is a respiration in which nitrate or nitrite is reduced as a terminal electron acceptor under low oxygen or anoxic conditions, producing gaseous nitrogen compounds (N2, NO and N2O) to the atmosphere. The two oxidation pathways are nitrification and anaerobic ammonium oxidation (anammox). Nitrification is the oxidation of ammonia (NH3) with oxygen into nitrite followed by the oxidation of nitrite into nitrate. The first step is performed by ammonia-oxidizing microorganisms (e.g., Nitrosomonas and Nitrosococcus) and the second step by nitrite-oxidizing microorganisms (e.g., Nitrobacter). Anammox is a biochemical process of oxidizing ammonium (NH4+) into dinitrogen gas (N2) using nitrite as an electron acceptor. It occurs in the anammoxosome, a membrane bound compartment inside the cytoplasm, of anammox bacteria (e.g., Planctomycetes).

Reactions
* Ammonia => L-Glutamine. ATP + L-Glutamate + Ammonia <=> ADP + Orthophosphate + L-Glutamine (R00253, EC 6.3.1.2). Catalysed by glutamine synthetase: glnA (EO776_13210).
* L-Glutamine => L-Glutamate. 2 L-Glutamate + 2 Oxidized ferredoxin <=> L-Glutamine + 2-Oxoglutarate + 2 Reduced ferredoxin + 2 H+ (R00021, EC 1.4.7.1). Catalysed by glutamate synthase (ferredoxin): EO776_04990.
* L-Glutamate <=> Ammonia. L-Glutamate + NAD+ + H2O <=> 2-Oxoglutarate + Ammonia + NADH + H+ (R00243, EC 1.4.1.3). Catalysed by glutamate dehydrogenase (NAD(P)+): EO776_05680, EO776_05930.
* L-Glutamate <=> Ammonia. L-Glutamate + NADP+ + H2O <=> 2-Oxoglutarate + Ammonia + NADPH + H+ (R00248, EC 1.4.1.3). Catalysed by glutamate dehydrogenase (NAD(P)+): EO776_05680, EO776_05930.
* CO2 => HCO3-. HCO3- + H+ <=> CO2 + H2O (R10092, EC 4.2.1.1). Catalysed by carbonic anhydrase: EO776_10410, EO776_00275.

Compounds on the reference map, across all species
Oxygen; CO2; Ammonia; L-Glutamate; Formate; L-Glutamine; Nitrite; Carbamoyl phosphate; Hydroxylamine; Nitrate; HCO3-; Formamide; Nitric oxide; Nitrogen; Nitrile; Nitrous oxide; Cyanate; Carbamate; Hydrazine; Nitroalkane

Related pathways
* Arginine biosynthesis; Alanine, aspartate and glutamate metabolism; Cyanoamino acid metabolism; Glyoxylate and dicarboxylate metabolism; Methane metabolism; Other carbon fixation pathways
